fatty acid biosynthesis initiation I

Organism: Camellia sinensis
Source: TeaCyc enzyme list, placed on PMN pathways by enzyme name (computationally predicted pathway/genome database)

Identifier: PWY-4381
Synonyms: de novo fatty acid biosynthesis, initial reactions; fatty acid biosynthesis initiation (bacteria and plants)
Pathway class: Fatty Acid Biosynthesis Initiation
Part of: superpathway of fatty acid biosynthesis II (plant)
Linked pathways: an acetoacetyl-[acp] -> palmitate biosynthesis II (bacteria and plants) -> fatty acid elongation -- saturated; acetyl-CoA -> pyruvate decarboxylation to acetyl CoA
Evidence in the reference record: experimental

Summary (from the reference record of this pathway):
Plant fatty acids are synthesized mainly in leaf mesophyll cells, seeds, and oil-accumulating fruits. The process occurs mainly in plastids, although mitochondria are also capable of synthesizing fatty acids [PMID 14660674]. The initial condensation of an acetyl group and a malonyl group to give rise to acetoacetyl-ACP is carried out by the condensing enzyme β-ketoacyl-[acp] synthase III. This plant enzyme specifically uses a malonyl-[acp] and acetyl-CoA. There is no evidence for the existence of a other enzymes capable of using acetyl-ACP, as seen in bacteria (see superpathway of fatty acid biosynthesis initiation) [PMID 12624762]. acetyl-CoA carboxylase complex is the controlling point for the flux of carbon into lipids. It is a biotin-containing multi-enzyme complex with two activities, biotin carboxylase and carboxyl transferase, catalyzing two half reactions condensing HCO3- with acetyl-CoA to yield malonyl-CoA: 1) a [biotin carboxyl-carrier-protein dimer]-N6-biotinyl-L-lysine + hydrogen carbonate + ATP => phosphate + a [carboxyl-carrier protein dimer]-N6-carboxybiotinyl-L-lysine + ADP + H+ (biotin carboxylase) 2) acetyl-CoA + a [carboxyl-carrier protein dimer]-N6-carboxybiotinyl-L-lysine => malonyl-CoA + a [biotin carboxyl-carrier-protein dimer]-N6-biotinyl-L-lysine (carboxyl transferase) Plants generally have two isoforms of acetyl-CoA carboxylase, the heteromeric form and the homomeric form. The heteromeric form (seen here) is plastid-localized and is involved in fatty acid biosynthesis. The homomeric form is cytosolic and is involved in very-long-chain fatty acid biosynthesis and synthesis of flavonoids.

Reactions in order:
1. acetyl-CoA + a [carboxyl-carrier protein dimer]-N6-carboxybiotinyl-L-lysine => malonyl-CoA + a [biotin carboxyl-carrier-protein dimer]-N6-biotinyl-L-lysine (EC 2.1.3.15; RXN0-5055)
   no enzyme is linked to this step in the database
2. malonyl-CoA + a soluble [acyl-carrier protein] => coenzyme A + a malonyl-[acp] (EC 2.3.1.39; MALONYL-COA-ACP-TRANSACYL-RXN)
   enzyme: [acyl-carrier-protein] S-malonyltransferase, encoded by CSS0045632
3. acetyl-CoA + a malonyl-[acp] + H+ => an acetoacetyl-[acp] + coenzyme A + CO2 (EC 2.3.1.180; 2.3.1.180-RXN)
   enzyme: beta-ketoacyl-ACP synthase, encoded by CSS0031797, CSS0013092

Genes (3): CSS0045632, CSS0031797, CSS0013092
